Organism: Photorhabdus stackebrandtii. Proteins placed by automatic annotation (unreviewed entries).

Member: 3-carboxyethylcatechol 2,3-dioxygenase (EC 1.13.11.16). Genes: mhpB (C5470_04405, A0A7X5QJX5)
  (2E)-3-(2,3-dihydroxyphenyl)prop-2-enoate + O2 = (2Z,4E,7E)-2-hydroxy-6-oxonona-2,4,7-trienedioate + H(+) [RHEA:25054]
  3-(2,3-dihydroxyphenyl)propanoate + O2 = (2Z,4E)-2-hydroxy-6-oxonona-2,4-dienedioate + H(+) [RHEA:23840]
Member: 3-phenylpropanoate dioxygenase (EC 1.14.12.19). Genes: hcaE (C5470_04385, A0A7X5QJX6)
  (E)-cinnamate + NADH + O2 + H(+) = (2E)-3-(cis-5,6-dihydroxycyclohexa-1,3-dien-1-yl)prop-2-enoate + NAD(+) [RHEA:25058]
  3-phenylpropanoate + NADH + O2 + H(+) = 3-(cis-5,6-dihydroxycyclohexa-1,3-dien-1-yl)propanoate + NAD(+) [RHEA:20357]

Pathway: 3-phenylpropanoate degradation (aromatic compound metabolism) in Photorhabdus stackebrandtii.
